# Benzoate degradation - Dickeya fangzhongdai DSM 101947
KEGG pathway dfn00362
Organism: Dickeya fangzhongdai DSM 101947 (Prokaryotes > Bacteria > Enterobacteria > Dickeya)
Genes are placed on KEGG's reference pathway by orthology. The organism may not use every step.
Class: Metabolism > Xenobiotics biodegradation and metabolism

## Reactions
  Cyclohexane-1-carboxylate => trans-4-Hydroxycyclohexanecarboxylate. Cyclohexane-1-carboxylate + 2 Reduced ferredoxin + Oxygen + 2 H+ <=> trans-4-Hydroxycyclohexanecarboxylate + 2 Oxidized ferredoxin + H2O (R13327, EC 1.14.15.40). Catalysed by ferredoxin, 2Fe-2S: fdx (CVE23_16355).
  2-Hydroxymuconate <=> gamma-Oxalocrotonate (R03966, EC 5.3.2.6). Catalysed by 4-oxalocrotonate tautomerase: CVE23_12435, CVE23_21635.
  3-Oxoadipyl-CoA => Succinyl-CoA + Acetyl-CoA. Succinyl-CoA + Acetyl-CoA <=> CoA + 3-Oxoadipyl-CoA (R00829, EC 2.3.1.16). Catalysed by acetyl-CoA acyltransferase: CVE23_01055, CVE23_15010.
  3-Carboxy-cis,cis-muconate => 2-Carboxy-2,5-dihydro-5-oxofuran-2-acetate. 2-Carboxy-2,5-dihydro-5-oxofuran-2-acetate <=> 3-Carboxy-cis,cis-muconate (R03307, EC 5.5.1.2). Catalysed by 3-carboxy-cis,cis-muconate cycloisomerase: CVE23_00090.
  2-Carboxy-2,5-dihydro-5-oxofuran-2-acetate <=> 2-Oxo-2,3-dihydrofuran-5-acetate. 2-Carboxy-2,5-dihydro-5-oxofuran-2-acetate <=> 2-Oxo-2,3-dihydrofuran-5-acetate + CO2 (R03470, EC 4.1.1.44). Catalysed by 4-carboxymuconolactone decarboxylase: CVE23_15275.
  3-Hydroxypimeloyl-CoA => 3-Oxopimeloyl-CoA. 3-Hydroxypimeloyl-CoA + NAD+ <=> 3-Oxopimeloyl-CoA + NADH + H+ (R05305, EC 1.1.1.35). Catalysed by 3-hydroxyacyl-CoA dehydrogenase / enoyl-CoA hydratase / 3-hydroxybutyryl-CoA epimerase: CVE23_15005; 3-hydroxyacyl-CoA dehydrogenase / enoyl-CoA hydratase / 3-hydroxybutyryl-CoA epimerase / enoyl-CoA isomerase: CVE23_01060.
  3-Oxopimeloyl-CoA => Glutaryl-CoA. 3-Oxopimeloyl-CoA + CoA <=> Glutaryl-CoA + Acetyl-CoA (R05586, EC 2.3.1.16). Catalysed by acetyl-CoA acyltransferase: CVE23_01055, CVE23_15010.
  Crotonoyl-CoA => (S)-3-Hydroxybutanoyl-CoA. (S)-3-Hydroxybutanoyl-CoA <=> Crotonoyl-CoA + H2O (R03026, EC 4.2.1.17). Catalysed by 3-hydroxyacyl-CoA dehydrogenase / enoyl-CoA hydratase / 3-hydroxybutyryl-CoA epimerase: CVE23_15005; 3-hydroxyacyl-CoA dehydrogenase / enoyl-CoA hydratase / 3-hydroxybutyryl-CoA epimerase / enoyl-CoA isomerase: CVE23_01060.
  Acetoacetyl-CoA => Acetyl-CoA. 2 Acetyl-CoA <=> CoA + Acetoacetyl-CoA (R00238, EC 2.3.1.16). Catalysed by acetyl-CoA acyltransferase: CVE23_01055, CVE23_15010.

## Compounds on the reference map, across all species
Pyruvate; Acetyl-CoA; Oxaloacetate; Acetaldehyde; Catechol; Succinyl-CoA; Phenol; 4-Hydroxybenzoate; Benzoate; 2,3-Dihydroxybenzoate; 3,4-Dihydroxybenzoate; Acetoacetyl-CoA; Benzoyl-CoA; Glutaryl-CoA; Hydroquinone; 3-Hydroxybenzoate; 2-Hydroxy-2,4-pentadienoate; 2,5-Dihydroxybenzoate; 2-Hydroxymuconate semialdehyde; 3-Oxoadipate; Crotonoyl-CoA; Pimeloyl-CoA; (S)-3-Hydroxybutanoyl-CoA; 3-Carboxy-cis,cis-muconate; 2-Carboxy-2,5-dihydro-5-oxofuran-2-acetate; Benzene; Resorcinol; 2-Maleylacetate; 3-Oxoadipyl-CoA; Glutaconyl-1-CoA; cis,cis-Muconate; 2-Hydroxymuconate; 4-Methoxybenzoate; Benzene-1,2,4-triol; 4-Hydroxybenzoyl-CoA; gamma-Oxalocrotonate; 2-Oxo-2,3-dihydrofuran-5-acetate; 4-Hydroxy-2-oxopentanoate; 2-Pyrone-4,6-dicarboxylate; 3-Hydroxy-cis,cis-muconate; 4-Oxocyclohexanecarboxylate; cis-1,2-Dihydrobenzene-1,2-diol; 4-Carboxy-4-hydroxy-2-oxoadipate; (1E,3E)-4-Hydroxybuta-1,3-diene-1,2,4-tricarboxylate; trans-4-Hydroxycyclohexanecarboxylate; (1E)-4-Oxobut-1-ene-1,2,4-tricarboxylate; 3-Carboxy-2-hydroxymuconate semialdehyde; 4-Carboxy-2-hydroxymuconate semialdehyde; 3-Carboxy-2,5-dihydro-5-oxofuran-2-acetate; 2-Hydroxy-2-hydropyrone-4,6-dicarboxylate; Parapyruvate; 4-Methylene-2-oxoglutarate; (1R,6S)-1,6-Dihydroxycyclohexa-2,4-diene-1-carboxylate; Cyclohexa-1,5-diene-1-carbonyl-CoA; 2-Aminobenzenesulfonate; 3-Sulfocatechol; 3-Hydroxypimeloyl-CoA; 3-Oxopimeloyl-CoA; 6-Carboxyhex-2-enoyl-CoA; 6-Hydroxycyclohex-1-ene-1-carbonyl-CoA; Cyclohexa-2,5-diene-1-carbonyl-CoA; Cyclohexa-1,4-diene-1-carbonyl-CoA; Cyclohex-1-ene-1-carbonyl-CoA; 2-Hydroxycyclohexane-1-carbonyl-CoA; 2-Oxocyclohexane-1-carbonyl-CoA; 6-Oxocyclohex-1-ene-1-carbonyl-CoA; Cyclohexane-1-carboxylate; Cyclohexane-1-carbonyl-CoA; 5-Carboxy-2-pentenoyl-CoA; (S)-5-Oxo-2,5-dihydrofuran-2-acetate; 3,4-Didehydroadipyl-CoA; 3,4-Didehydroadipyl-CoA semialdehyde; 2,3-Epoxy-2,3-dihydrobenzoyl-CoA; 2,6-Dihydroxybenzoate; cis-4-Hydroxycyclohexane-1-carboxylate; 4-Oxocyclohex-2-ene-1-carboxylate; 4-Oxocyclohex-2,5-dienecarboxylate

## Related pathways
  Glycolysis / Gluconeogenesis; Citrate cycle (TCA cycle); Tyrosine metabolism; Phenylalanine metabolism; Chlorocyclohexane and chlorobenzene degradation; Aminobenzoate degradation; Folate biosynthesis
